Pathway: Ubiquinone and other terpenoid-quinone biosynthesis - Sphingomonas piscis
KEGG pathway spii00130
Organism: Sphingomonas piscis (Prokaryotes > Bacteria > Alphaproteobacteria > Sphingomonas)
Derived from the reference map by orthology, which does not show that the pathway is active here.
Class: Metabolism > Metabolism of cofactors and vitamins

## Ubiquinone biosynthesis, prokaryotes, chorismate (+ polyprenyl-PP) => ubiquinol (module M00117, partly present)
1. Chorismate <=> 4-Hydroxybenzoate. Reaction R01302. No gene is listed for this step.
2. 4-Hydroxybenzoate + all-trans-Polyprenyl diphosphate => 4-Hydroxy-3-polyprenylbenzoate. all-trans-Polyprenyl diphosphate + 4-Hydroxybenzoate <=> 4-Hydroxy-3-polyprenylbenzoate + Diphosphate (R05000, EC 2.5.1.39). Catalysed by 4-hydroxybenzoate polyprenyltransferase: G7077_09790.
3. 4-Hydroxy-3-polyprenylbenzoate => 2-Polyprenylphenol. Reaction R04985. No gene is listed for this step.
4. 2-Polyprenylphenol => 2-Polyprenyl-6-hydroxyphenol. Reaction R08768. No gene is listed for this step.
5. 2-Polyprenyl-6-hydroxyphenol => 2-Polyprenyl-6-methoxyphenol. 2-Polyprenyl-6-hydroxyphenol + S-Adenosyl-L-methionine <=> 2-Polyprenyl-6-methoxyphenol + S-Adenosyl-L-homocysteine (R08769, EC 2.1.1.222). Catalysed by 2-polyprenyl-6-hydroxyphenyl methylase / 3-demethylubiquinone-9 3-methyltransferase: ubiG (G7077_05165).
6. 2-Polyprenyl-6-methoxyphenol => 2-Methoxy-6-all-trans-polyprenyl-1,4-benzoquinol. 2-Polyprenyl-6-methoxyphenol + Oxygen <=> 2-Methoxy-6-all-trans-polyprenyl-1,4-benzoquinol + H2O (R12658, EC 1.14.13.-). Catalysed by 2-octaprenyl-6-methoxyphenol hydroxylase: G7077_07025.
7. 2-Methoxy-6-all-trans-polyprenyl-1,4-benzoquinol => 5-Methoxy-2-methyl-3-(all-trans-polyprenyl)benzene-1,4-diol. Reaction R09737. No gene is listed for this step.
8. 5-Methoxy-2-methyl-3-(all-trans-polyprenyl)benzene-1,4-diol => 3-Demethylubiquinol. 5-Methoxy-2-methyl-3-(all-trans-polyprenyl)benzene-1,4-diol + Reduced acceptor + Oxygen <=> 3-Demethylubiquinol + Acceptor + H2O (R12067, EC 1.14.99.60). Catalysed by 3-demethoxyubiquinol 3-hydroxylase: G7077_05245.
9. 3-Demethylubiquinol => Ubiquinol. S-Adenosyl-L-methionine + 3-Demethylubiquinol <=> S-Adenosyl-L-homocysteine + Ubiquinol (R12657, EC 2.1.1.64). Catalysed by 2-polyprenyl-6-hydroxyphenyl methylase / 3-demethylubiquinone-9 3-methyltransferase: ubiG.

## Further reactions
Links 2-Polyprenyl-3-methyl-6-methoxy-1,4-benzoquinone and 2-Polyprenyl-3-methyl-5-hydroxy-6-methoxy-1,4-benzoquinone. 2-Polyprenyl-3-methyl-6-methoxy-1,4-benzoquinone + Reduced acceptor + Oxygen <=> 2-Polyprenyl-3-methyl-5-hydroxy-6-methoxy-1,4-benzoquinone + Acceptor + H2O (R08775, EC 1.14.13.-). Catalysed by 3-demethoxyubiquinol 3-hydroxylase: G7077_05245.
3-(4-Hydroxyphenyl)pyruvate => Homogentisate. 3-(4-Hydroxyphenyl)pyruvate + Oxygen <=> Homogentisate + CO2 (R02521, EC 1.13.11.27). Catalysed by 4-hydroxyphenylpyruvate dioxygenase: hppD (G7077_07620).
2-Polyprenyl-6-methoxyphenol + Oxygen <=> 2-Polyprenyl-6-methoxy-1,4-benzoquinone + H2O (R08773, EC 1.14.13.-). Catalysed by 2-octaprenyl-6-methoxyphenol hydroxylase: G7077_07025.
